Organism: Ursus maritimus. Proteins placed by automatic annotation (unreviewed entries).

Sub-pathway: N-formimidoyl-L-glutamate from L-histidine
Step 1 of 3: histidine ammonia-lyase (EC 4.3.1.3). Genes: HAL (A0A384BTP2)
  L-histidine = trans-urocanate + NH4(+) [RHEA:21232]
Step 2 of 3: urocanate hydratase (EC 4.2.1.49). Genes: UROC1 (A0A384CMI7)
  4-imidazolone-5-propanoate = trans-urocanate + H2O [RHEA:13101]
Step 3 of 3: imidazolonepropionase (EC 3.5.2.7). Genes: AMDHD1 (A0A8M1GEF7)
  4-imidazolone-5-propanoate + H2O = N-formimidoyl-L-glutamate [RHEA:23660]

Not placed at a step:
Other members. Genes: FTCD (A0A8M1F311)

Pathway: L-histidine degradation into L-glutamate (amino-acid degradation) in Ursus maritimus.
